Pathway: Mismatch repair - Actinomyces capricornis
KEGG pathway acap03430
Organism: Actinomyces capricornis (Prokaryotes > Bacteria > Actinomycetota > Actinomyces)
Projected from a reference pathway through KEGG orthologs, so not all of it need apply to this organism.
Class: Genetic Information Processing > Replication and repair

DNA mismatch repair (MMR) is a highly conserved biological pathway that plays a key role in maintaining genomic stability. MMR corrects DNA mismatches generated during DNA replication, thereby preventing mutations from becoming permanent in dividing cells. MMR also suppresses homologous recombination and was recently shown to play a role in DNA damage signaling. Defects in MMR are associated with genome-wide instability, predisposition to certain types of cancer including HNPCC, resistance to certain chemotherapeutic agents, and abnormalities in meiosis and sterility in mammalian systems. The Escherichia coli MMR pathway has been extensively studied and is well characterized. In E. coli, the mismatch-activated MutS-MutL-ATP complex licenses MutH to incise the nearest unmethylated GATC sequence. UvrD and an exonuclease generate a gap. This gap is filled by pol III and DNA ligase. The GATC sites are then methylated by Dam. Several human MMR proteins have been identified based on their homology to E. coli MMR proteins. These include human homologs of MutS and MutL. Although E. coli MutS and MutL proteins are homodimers, human MutS and MutL homologs are heterodimers. The role of hemimethylated dGATC sites as a signal for strand discrimination is not conserved from E. coli to human. Human MMR is presumed to be nick-directed in vivo, and is thought to discriminate daughter and template strands using a strand-specific nick.

Genes
  MANAM107_02960: hypothetical protein [K03657; EC 5.6.2.4]
  MANAM107_03070: DNA helicase [K03657; EC 5.6.2.4]
  pcrA (MANAM107_03710): DNA helicase [K03657; EC 5.6.2.4]
  MANAM107_06780: hypothetical protein [K03657; EC 5.6.2.4]
  xseA (MANAM107_07080): exodeoxyribonuclease 7 large subunit [K03601; EC 3.1.11.6]
  MANAM107_07090: hypothetical protein [K03602; EC 3.1.11.6]
  ssb (MANAM107_10290): single-stranded DNA-binding protein [K03111]
  MANAM107_19460: hypothetical protein [K03111]
  MANAM107_00990: DNA-directed DNA polymerase [K02337; EC 2.7.7.7]
  MANAM107_11270: DNA polymerase III subunit beta [K02338; EC 2.7.7.7]
  MANAM107_12550: hypothetical protein [K02343; EC 2.7.7.7]
  MANAM107_21310: hypothetical protein [K02340; EC 2.7.7.7]
  MANAM107_13660: DNA polymerase III subunit delta' [K02341; EC 2.7.7.7]
  MANAM107_14300: hypothetical protein [K02342; EC 2.7.7.7]
  MANAM107_17250: DNA polymerase III subunit epsilon [K02342; EC 2.7.7.7]
  MANAM107_22080: hypothetical protein [K02342; EC 2.7.7.7]
  ligA (MANAM107_18970): DNA ligase [K01972; EC 6.5.1.2]
